Organism: Lathyrus sativus

Inferred computationally, by protein orthology, from the curated rice pathway; names of forms and residue numbers follow that pathway's proteins.

Steps (the source gives no order):

(1) leucopelargonidin+alpha-ketoglutarate+O2->pelargonidin+succinate+CO2+H2O
leucopelargonidin + 2OG + O2 -> pelargonidin + SUCCA + CO2 + H2O
Compartment: cytosol
Where:
  leucopelargonidin = cis-3,4-leucopelargonidin
  2OG = 2-oxoglutarate(2-)
  pelargonidin = pelargonidin chloride
  SUCCA = succinate(2-)

(2) Leucocyanidin oxygenase
leucocyanidin + 2OG + O2 -> cyanidin + SUCCA + CO2 + H2O
Compartment: cytosol
Catalyst: gene-LATHSAT_LOCUS8508, 2-oxoglutarate-dependent dioxygenase activity (EC 1.14.11)
Where:
  cyanidin = cyanidin cation

Members (1): gene-LATHSAT_LOCUS8508

These steps make up the pathway: Anthocyanin biosynthesis (pelargonidin 3-O-glucoside, cyanidin 3-O-glucoside)
Plant Reactome R-LST-1119440; GO: anthocyanin-containing compound biosynthetic process (GO:0009718)

Parent pathway: Secondary metabolism